# ATP-dependent chromatin remodeling - Tachysurus vachellii
KEGG pathway tvc03082
Organism: Tachysurus vachellii (Eukaryotes > Animals > Fishes > Siluriformes)
The steps and any description are KEGG's general ones. This genome's genes are matched to them by orthology.
Class: Genetic Information Processing > Chromosome

[Genes]
pole3 (132840808): DNA polymerase epsilon subunit 3 [K02326; EC 2.7.7.7]
ruvbl1 (132844454): ruvB-like 1 [K04499; EC 5.6.2.4]
uchl5 (132851063): ubiquitin carboxyl-terminal hydrolase isozyme L5 [K05610; EC 3.4.19.12]
actb1 (132839229): actin, cytoplasmic 1 [K05692]
actb2 (132863893): actin, cytoplasmic 2 [K05692]
hdac1 (132842781): histone deacetylase 1 [K06067; EC 3.5.1.98]
trrap (132839395): transformation/transcription domain-associated protein isoform X1 [K08874]
yy1b (132843276): transcriptional repressor protein YY1b isoform X1 [K09201]
yy1a (132852721): transcriptional repressor protein YY1a [K09201]
rbbp7 (132851539): histone-binding protein RBBP7 [K10752]
rbbp4 (132863922): histone-binding protein RBBP4 [K10752]
132839592: late histone H2A.2.2 [K11251]
132840781: histone H2AX [K11251]
132843392: core histone macro-H2A.1-like [K11251]
132843404: histone H2A [K11251]
132843413: histone H2A [K11251]
132843548: histone H2AX-like [K11251]
132843563: histone H2A [K11251]
132843573: histone H2AX-like [K11251]
132847279: core histone macro-H2A.2 [K11251]
132848540: histone H2A.Z [K11251]
132849018: histone H2AX-like [K11251]
132849024: histone H2A-like [K11251]
132849025: histone H2A-like [K11251]
132849026: histone H2A-like [K11251]
132849027: histone H2A-like [K11251]
132855189: histone H2A.V [K11251]
132858928: histone H2A-like [K11251]
132858930: histone H2A-like [K11251]
132858931: histone H2A-like [K11251]
132858933: histone H2A-like [K11251]
132858934: histone H2A-like [K11251]
132858935: histone H2A-like [K11251]
132858936: histone H2A-like [K11251]
132858937: histone H2A-like [K11251]
132859106: histone H2A [K11251]
132859552: core histone macro-H2A.1 [K11251]
132862952: histone H2A [K11251]
132863205: histone H2A.V isoform X1 [K11251]
132864085: histone H2A-like [K11251]
kat5b (132840817): histone acetyltransferase KAT5b isoform X1 [K11304; EC 2.3.1.48]
ing3 (132859081): inhibitor of growth protein 3 [K11319]
ep400 (132854083): E1A-binding protein p400 [K11320; EC 5.6.2.-]
brd8b (132857195): bromodomain-containing protein 8 [K11321]
epc1b (132847194): enhancer of polycomb-like protein [K11322]
epc2 (132849824): enhancer of polycomb-like protein [K11322]
epc1a (132863724): enhancer of polycomb-like protein [K11322]
dmap1 (132854037): DNA methyltransferase 1-associated protein 1 [K11324]
ruvbl2 (132840770): ruvB-like 2 [K11338; EC 5.6.2.3]
morf4l1 (132851225): mortality factor 4-like protein 1 isoform X1 [K11339]
actl6a (132844342): actin-like protein 6A [K11340]
yeats4 (132859152): YEATS domain-containing protein 4 [K11341]
mrgbp (132862009): MRG-binding protein [K11343]
meaf6 (132857309): chromatin modification-related protein EAF6 [K11344]
mbd2 (132840719): methyl-CpG-binding domain protein 2 [K11590]
mbd3b (132842038): methyl-CpG-binding domain protein 3 [K11591]
mbd3a (132845550): methyl-CpG-binding domain protein 3 [K11591]
chd3 (132848660): chromodomain-helicase-DNA-binding protein 3 [K11642; EC 5.6.2.-]
chd4a (132842926): chromodomain-helicase-DNA-binding protein 4 [K11643; EC 5.6.2.-]
chd4b (132846285): chromodomain-helicase-DNA-binding protein 4 [K11643; EC 5.6.2.-]
132844852: SWI/SNF-related matrix-associated actin-dependent regulator of chromatin subfamily A member 2/4 [K11647; EC 5.6.2.-]
smarca2 (132855284): SWI/SNF-related matrix-associated actin-dependent regulator of chromatin subfamily A member 2/4 [K11647; EC 5.6.2.-]
smarca4a (132860693): SWI/SNF-related matrix-associated actin-dependent regulator of chromatin subfamily A member 2/4 [K11647; EC 5.6.2.-]
132859786: SWI/SNF-related matrix-associated actin-dependent regulator of chromatin subfamily B member 1 [K11648]
smarcc1b (132837427): SWI/SNF-related matrix-associated actin-dependent regulator of chromatin subfamily C [K11649]
smarcc1a (132840592): SWI/SNF-related matrix-associated actin-dependent regulator of chromatin subfamily C [K11649]
smarcc2 (132844120): SWI/SNF-related matrix-associated actin-dependent regulator of chromatin subfamily C [K11649]
smarcd1 (132837982): SWI/SNF-related matrix-associated actin-dependent regulator of chromatin subfamily D [K11650]
smarcd2 (132841141): SWI/SNF-related matrix-associated actin-dependent regulator of chromatin subfamily D [K11650]
smarcd3a (132848381): SWI/SNF-related matrix-associated actin-dependent regulator of chromatin subfamily D [K11650]
smarcd3b (132848430): SWI/SNF-related matrix-associated actin-dependent regulator of chromatin subfamily D [K11650]
smarce1 (132861455): SWI/SNF-related matrix-associated actin-dependent regulator of chromatin subfamily E member 1 [K11651]
arid1ab (132842943): AT-rich interactive domain-containing protein 1 [K11653]
arid1b (132843139): AT-rich interactive domain-containing protein 1 [K11653]
arid1aa (132845719): AT-rich interactive domain-containing protein 1 [K11653]
132852222: AT-rich interactive domain-containing protein 1 [K11653]
smarca5 (132847625): SWI/SNF-related matrix-associated actin-dependent regulator of chromatin subfamily A member 5 [K11654; EC 5.6.2.-]
baz1a (132852442): bromodomain adjacent to zinc finger domain protein 1A [K11655]
chrac1 (132837554): chromatin accessibility complex protein 1 [K11656]
rsf1a (132851019): remodeling and spacing factor 1 [K11657]
rsf1b.1 (132863541): remodeling and spacing factor 1 [K11657]
baz1b (132851402): bromodomain adjacent to zinc finger domain protein 1B [K11658]
mta2 (132848496): metastasis-associated protein MTA [K11660]
mta1 (132852646): metastasis-associated protein MTA [K11660]
mta3 (132863335): metastasis-associated protein MTA [K11660]
srcap (132838628): helicase SRCAP/SWR1 [K11661; EC 5.6.2.-]
actr6 (132855787): actin-related protein 6 [K11662]
znhit1 (132841219): zinc finger HIT domain-containing protein 1 [K11663]
vps72a (132837940): vacuolar protein sorting-associated protein 72 [K11664]
ino80 (132843037): chromatin-remodeling ATPase INO80 [K11665; EC 5.6.2.-]
ino80b (132848900): INO80 complex subunit B [K11666]
ino80c (132840111): INO80 complex subunit C [K11667]
ino80db (132844819): INO80 complex subunit D [K11668]
ino80da (132850246): INO80 complex subunit D [K11668]
ino80e (132846136): INO80 complex subunit E [K11669]
tfpt (132846384): TCF3 fusion partner [K11670]
nfrkb (132859572): nuclear factor related to kappa-B-binding protein [K11671]
actr5 (132854142): actin-related protein 5 [K11672]
actr8 (132854194): actin-related protein 8 [K11673]
mcrs1 (132838224): microspherule protein 1 [K11674]
brd7 (132838933): bromodomain-containing protein 7 [K11723]
smarca1 (132840746): SWI/SNF-related matrix-associated actin-dependent regulator of chromatin subfamily A member 1 [K11727; EC 5.6.2.-]
132844843: nucleosome-remodeling factor subunit BPTF [K11728]
bptf (132861736): nucleosome-remodeling factor subunit BPTF [K11728]
pbrm1 (132837735): protein polybromo-1 [K11757]
pbrm1l (132844569): protein polybromo-1 [K11757]
arid2 (132856671): AT-rich interactive domain-containing protein 2 [K11765]
dpf2 (132841191): zinc finger protein ubi-d4 [K13196]
dpf2l (132855954): zinc finger protein ubi-d4 [K13196]
baz2a (132861936): bromodomain adjacent to zinc finger domain protein 2A [K15224]
ss18 (132848958): protein SSXT [K15623]
132862147: protein SSXT [K15623]
brd9 (132840128): bromodomain-containing protein 9 [K22184]
phf10 (132847083): BRG1-associated factor 45A [K22197]
dpf3 (132843044): zinc finger protein neuro-d4/cer-d4 [K22198]
132852747: zinc finger protein neuro-d4/cer-d4 [K22198]
dpf1 (132858022): zinc finger protein neuro-d4/cer-d4 [K22198]
132845041: transcriptional repressor p66 [K23194]
132845929: transcriptional repressor p66 [K23194]
gatad2ab (132852823): transcriptional repressor p66 [K23194]
gatad2b (132863930): transcriptional repressor p66 [K23194]
phf6 (132856152): PHD finger protein 6 [K23310]
zgc:92664 (132848614): chromatin complexes subunit BAP18 [K23406]
bacc1 (132863196): chromatin complexes subunit BAP18 [K23406]
bcl7bb (132851401): B-cell CLL/lymphoma 7 protein [K25605]
bcl7a (132855208): B-cell CLL/lymphoma 7 protein [K25605]
bcl7ba (132863319): B-cell CLL/lymphoma 7 protein [K25605]
bicra (132851075): BRD4-interacting chromatin-remodeling complex-associated protein [K25612]
132855483: cat eye syndrome critical region protein 2 [K25830]
baz2ba (132844991): bromodomain adjacent to zinc finger domain protein 2B [K26167]
132850263: bromodomain adjacent to zinc finger domain protein 2B [K26167]
132863125: cyclin-dependent kinase 2-associated protein 1 [K26454]
